Organism: Malaciobacter pacificus. Proteins placed by automatic annotation (unreviewed entries).

Sub-pathway: L-homoserine from L-aspartate
Step 1 of 3: aspartate kinase (EC 2.7.2.4). Genes: APAC_0827 (A0A5C2H6Z3), lysC (APAC_1426, A0A5C2HAI4)
  L-aspartate + ATP = 4-phospho-L-aspartate + ADP [RHEA:23776]
Step 2 of 3: aspartate-semialdehyde dehydrogenase (EC 1.2.1.11). Genes: asd (APAC_1724, A0A5C2HEJ7)
  L-aspartate 4-semialdehyde + phosphate + NADP(+) = 4-phospho-L-aspartate + NADPH + H(+) [RHEA:24284]

Sub-pathway: L-methionine from L-homocysteine (MetE route)
Step 1 of 1: 5-methyltetrahydropteroyltriglutamate--homocysteine S-methyltransferase (EC 2.1.1.14). Genes: metE (APAC_0337, A0A5C2H505)
  5-methyltetrahydropteroyltri-L-glutamate + L-homocysteine = tetrahydropteroyltri-L-glutamate + L-methionine [RHEA:21196]

Sub-pathway: L-methionine from L-homocysteine (MetH route)
Step 1 of 1: methionine synthase (EC 2.1.1.13). Genes: metH (APAC_0155, A0A5C2H763)
  (6S)-5-methyl-5,6,7,8-tetrahydrofolate + L-homocysteine = (6S)-5,6,7,8-tetrahydrofolate + L-methionine [RHEA:11172]

Sub-pathway: O-acetyl-L-homoserine from L-homoserine
Step 1 of 1: homoserine O-acetyltransferase (EC 2.3.1.31). Genes: metX (APAC_1119, A0A5C2HBT5)
  L-homoserine + acetyl-CoA = O-acetyl-L-homoserine + CoA [RHEA:13701]

Not placed at a step:
Other members. Genes: hom (APAC_0098, A0A5C2H4E3)

Pathway: L-methionine biosynthesis via de novo pathway (amino-acid biosynthesis) in Malaciobacter pacificus.
